Nitrogen metabolism in Porphyromonas macacae DSM 20710 JCM 13914
Subsystem of EMBL GEMs Porphyromonas macacae DSM 20710 JCM 13914, a genome-scale metabolic model of Porphyromonas macacae DSM 20710 JCM 13914. It holds 6 reactions and 6 genes.
The model file names no subsystems; reactions are grouped by the subsystem or pathway that their identifiers have in BiGG, VMH, KEGG or MetaCyc, so a group may be only a fragment of its pathway.

- Agmatine + H2O => H+ + Ammonium + N-Carbamoylputrescine in the cytosol. Agmatine deaminase (EC 3.5.3.12), encoded by WP_018361108.1.
- 2 H+ + 2 H2O + N-Carbamoylputrescine => Bicarbonate + Ammonium + Putrescine in the cytosol. N-carbamoylputrescine amidohydrolase, encoded by WP_018361107.1.
- Allantoin + H2O => Allantoate + H+ in the cytosol. Allantoinase (EC 3.5.2.5), encoded by WP_018360717.1.
- CO2 + 5,10-Methylenetetrahydrofolate + NADH + Ammonium => Glycine + NAD+ + 5,6,7,8-Tetrahydrofolate in the cytosol. GLYCL 2 (EC 2.1.2.10), encoded by WP_018360442.1.
- 2 H+ + 2 Nitric oxide + 2 Rubredoxin reduced => H2O + Nitrous oxide + 2 Rubredoxin oxidized in the cytosol. Nitric oxide reductase (rubredoxin), encoded by WP_018359755.1 and WP_018360066.1.
- 2 H+ + H2O + (-)-Ureidoglycolate => CO2 + Glyoxylate + 2 Ammonium in the cytosol. Ureidoglycolate hydrolase (EC 3.5.3.19), no gene assigned.

Genes: WP_018361108.1, WP_018360717.1, WP_018361107.1, WP_018360442.1, WP_018359755.1, WP_018360066.1